One subsystem of EMBL GEMs Planctomicrobium piriforme DSM 26348, a genome-scale metabolic model of Planctomicrobium piriforme DSM 26348: 35 reactions and 13 genes.
The model file names no subsystems; reactions are grouped by the subsystem or pathway that their identifiers have in BiGG, VMH, KEGG or MetaCyc, so a group may be only a fragment of its pathway.

reaction | equation | compartment | EC | gene rule | PMID
Acetaldehyde reversible transport | Acetaldehyde [extracellular space] <-> Acetaldehyde [cytosol] | several | - | none (spontaneous) | -
N-acetylneuraminate proton symport | N-Acetylneuraminate [extracellular space] + H+ [extracellular space] -> N-Acetylneuraminate [cytosol] + H+ [cytosol] | several | - | WP_092052072.1 | -
Alanine-Sodium symporter | L-Alanine [extracellular space] + Sodium [extracellular space] -> L-Alanine [cytosol] + Sodium [cytosol] | several | - | WP_092050691.1 | -
L arganine reversible transport via proton symport | L-Arginine [extracellular space] + H+ [extracellular space] -> L-Arginine [cytosol] + H+ [cytosol] | several | - | WP_092049401.1 | -
Benzoate transport (diffusion) | Benzoate [extracellular space] <-> Benzoate [cytosol] | several | - | none (spontaneous) | -
Choline transport via proton symport | Choline [extracellular space] + H+ [extracellular space] <-> Choline [cytosol] + H+ [cytosol] | several | - | - | -
CO2 transporter via diffusion | CO2 [extracellular space] <-> CO2 [cytosol] | several | - | none (spontaneous) | -
Deoxycytidine transport in via proton symport | Deoxycytidine [extracellular space] + H+ [extracellular space] -> Deoxycytidine [cytosol] + H+ [cytosol] | several | - | - | -
Deoxyguanosine transport in via proton symport | Deoxyguanosine [extracellular space] + H+ [extracellular space] -> Deoxyguanosine [cytosol] + H+ [cytosol] | several | - | - | -
D lactate transport via proton symport | H+ [extracellular space] + D-Lactate [extracellular space] <-> H+ [cytosol] + D-Lactate [cytosol] | several | - | WP_092049228.1 | -
Ethanolamine transport via diffusion  extracellular | Ethanolamine [extracellular space] <-> Ethanolamine [cytosol] | several | - | - | -
Glyceraldehyde facilitated diffusion | D-Glyceraldehyde [extracellular space] <-> D-Glyceraldehyde [cytosol] | several | - | WP_092052085.1 | -
Glycolate transport via proton symport, reversible | Glycolate [extracellular space] + H+ [extracellular space] <-> Glycolate [cytosol] + H+ [cytosol] | several | - | WP_092049228.1 | -
Glycerol transport via channel | Glycerol [cytosol] <-> Glycerol [extracellular space] | several | - | WP_092052085.1 | -
Guanosine transport in via proton symport | Guanosine [extracellular space] + H+ [extracellular space] -> Guanosine [cytosol] + H+ [cytosol] | several | - | - | -
Glutathione transport | Reduced glutathione [extracellular space] -> Reduced glutathione [cytosol] | several | - | - | -
Guanine transport | Guanine [extracellular space] <-> Guanine [cytosol] | several | - | - | -
H2O transport via diffusion | H2O [extracellular space] <-> H2O [cytosol] | several | - | WP_092056948.1 (can also be spontaneous) | -
H2St | Hydrogen sulfide [extracellular space] <-> Hydrogen sulfide [cytosol] | several | - | none (spontaneous) | -
Potassium reversible transport  via proton symport | H+ [extracellular space] + Potassium [extracellular space] -> H+ [cytosol] + Potassium [cytosol] | several | - | WP_092048995.1 or WP_092051941.1 | -
L lactate reversible transport via proton symport | H+ [extracellular space] + L-Lactate [extracellular space] <-> H+ [cytosol] + L-Lactate [cytosol] | several | - | WP_092049228.1 or WP_092052072.1 | -
Methanol diffusion | Methanol [extracellular space] <-> Methanol [cytosol] | several | - | - | -
Sodium proton antiporter  HNA is 11 | Sodium [cytosol] + H+ [extracellular space] -> H+ [cytosol] + Sodium [extracellular space] | several | - | WP_092047954.1 | -
Ammonia reversible transport | Ammonium [extracellular space] <-> Ammonium [cytosol] | several | - | none (spontaneous) | -
NO transport (diffusion) | Nitric oxide [extracellular space] <-> Nitric oxide [cytosol] | several | - | - | -
O2 transport  diffusion | O2 [extracellular space] <-> O2 [cytosol] | several | - | none (spontaneous) | -
Phosphate reversible transport via symport | H+ [extracellular space] + Phosphate [extracellular space] <-> H+ [cytosol] + Phosphate [cytosol] | several | - | WP_092049616.1 | -
Pantothenate reversible transport via proton symport | H+ [extracellular space] + (R)-Pantothenate [extracellular space] <-> H+ [cytosol] + (R)-Pantothenate [cytosol] | several | - | WP_092050710.1 | -
Putrescine/ornithine antiporter | Ornithine [cytosol] + Putrescine [extracellular space] <-> Putrescine [cytosol] + Ornithine [extracellular space] | several | - | WP_092049024.1 | -
Pyruvate transport in via proton symport | H+ [extracellular space] + Pyruvate [extracellular space] <-> H+ [cytosol] + Pyruvate [cytosol] | several | - | WP_092052072.1 | -
SO4t4 2 | 2 Sodium [extracellular space] + Sulfate [extracellular space] -> 2 Sodium [cytosol] + Sulfate [cytosol] | several | - | WP_092054454.1 | -
Succinate transport via proton symport | H+ [extracellular space] + Succinate [extracellular space] <-> H+ [cytosol] + Succinate [cytosol] | several | - | - | -
Uracil transport via facilated diffusion | Uracil [extracellular space] <-> Uracil [cytosol] | several | - | - | -
Urea transport via facilitate diffusion | Urea [extracellular space] <-> Urea [cytosol] | several | - | WP_092052085.1 | -
Xanthine reversible transport | Xanthine [extracellular space] <-> Xanthine [cytosol] | several | - | - | -

Subsystem: Transport, extracellular